Adenosylcobalamin biosynthesis in Aeromicrobium phragmitis

Class: Cofactor biosynthesis. Proteins placed by automatic annotation (unreviewed entries).

Sub-pathway: cob(II)yrinate a,c-diamide from precorrin-2 (aerobic route)
Step 9 of 10: hydrogenobyrinic acid a,c-diamide synthase (glutamine-hydrolyzing) (EC 6.3.5.9). Genes: cobB (D9V41_07200, A0A3L8PLK9)
  hydrogenobyrinate + 2 L-glutamine + 2 ATP + 2 H2O = hydrogenobyrinate a,c-diamide + 2 L-glutamate + 2 ADP + 2 phosphate + 2 H(+) [RHEA:12544]

Sub-pathway: adenosylcobalamin from cob(II)yrinate a,c-diamide
Step 2 of 7: corrinoid adenosyltransferase (EC 2.5.1.17). Genes: D9V41_03405 (A0A3L8PNC6)
  2 cob(II)alamin + reduced [electron-transfer flavoprotein] + 2 ATP = 2 adenosylcob(III)alamin + 2 triphosphate + oxidized [electron-transfer flavoprotein] + 3 H(+) [RHEA:28671]
  2 cob(II)yrinate a,c diamide + reduced [electron-transfer flavoprotein] + 2 ATP = 2 adenosylcob(III)yrinate a,c-diamide + 2 triphosphate + oxidized [electron-transfer flavoprotein] + 3 H(+) [RHEA:11528]
Step 5 of 7: adenosylcobinamide-phosphate guanylyltransferase (EC 2.7.7.62); adenosylcobinamide kinase (EC 2.7.1.156). Genes: D9V41_14090 (A0A3L8PIE1), D9V41_07175 (A0A3L8PLS2)
  adenosylcob(III)inamide phosphate + GTP + H(+) = adenosylcob(III)inamide-GDP + diphosphate [RHEA:22712]
  adenosylcob(III)inamide + GTP = adenosylcob(III)inamide phosphate + GDP + H(+) [RHEA:15765]
  adenosylcob(III)inamide + ATP = adenosylcob(III)inamide phosphate + ADP + H(+) [RHEA:15769]
Step 7 of 7: adenosylcobinamide-GDP ribazoletransferase (EC 2.7.8.26). Genes: cobS (D9V41_14095, A0A3L8PI12)
  alpha-ribazole + adenosylcob(III)inamide-GDP = adenosylcob(III)alamin + GMP + H(+) [RHEA:16049]
  alpha-ribazole 5'-phosphate + adenosylcob(III)inamide-GDP = adenosylcob(III)alamin 5'-phosphate + GMP + H(+) [RHEA:23560]

Not placed at a step:
Other members. Genes: D9V41_07295 (A0A3L8PLK7), D9V41_07290 (A0A3L8PLU3), cobD (D9V41_07170, A0A3L8PN49), cbiE (D9V41_07280, A0A3L8PN61), cobQ (D9V41_07425, A0A3L8PPJ8), D9V41_07430 (A0A3L8PQD9), cobM (D9V41_07285, A0A3L8PQR3)
